Spermidine biosynthesis in Desulfosporosinus acidiphilus SJ4

Class: Amine and polyamine biosynthesis. Proteins placed by automatic annotation (unreviewed entries).

Sub-pathway: spermidine from putrescine
Step 1 of 1: spermidine synthase (EC 2.5.1.16). Genes: speE (Desaci_0147, I4D0A5)
  S-adenosyl 3-(methylsulfanyl)propylamine + putrescine = S-methyl-5'-thioadenosine + spermidine + H(+) [RHEA:12721]
